A KEGG organism pathway
Organism: Haloplanus rallus (Prokaryotes > Archaea > Methanobacteriota > Haloplanus)
Projected from a reference pathway through KEGG orthologs, so not all of it need apply to this organism.

[Reactions]
* 3-Oxopropanoate => Acetyl-CoA. 3-Oxopropanoate + CoA + NAD+ <=> Acetyl-CoA + CO2 + NADH + H+ (R00705, EC 1.2.1.18, 1.2.1.27). Catalysed by malonate-semialdehyde dehydrogenase (acetylating) / methylmalonate-semialdehyde dehydrogenase: EI982_13040.
* 3-Oxopropanoate => Acetyl-CoA. 3-Oxopropanoate + CoA + NADP+ <=> Acetyl-CoA + CO2 + NADPH + H+ (R00706, EC 1.2.1.18). Catalysed by malonate-semialdehyde dehydrogenase (acetylating) / methylmalonate-semialdehyde dehydrogenase: EI982_13040.
* beta-Alanine <=> 3-Oxopropanoate. beta-Alanine + 2-Oxoglutarate <=> 3-Oxopropanoate + L-Glutamate (R00908, EC 2.6.1.19, 2.6.1.55). Catalysed by 4-aminobutyrate aminotransferase / (S)-3-amino-2-methylpropionate transaminase / 5-aminovalerate transaminase: EI982_12690; taurine---2-oxoglutarate transaminase: EI982_05155, EI982_06095.
* beta-Alanine => D-4'-Phosphopantothenate. ATP + (R)-4-Phosphopantoate + beta-Alanine <=> AMP + Diphosphate + D-4'-Phosphopantothenate (R09379, EC 6.3.2.36). Catalysed by 4-phosphopantoate---beta-alanine ligase: EI982_08990.
* 5,6-Dihydrouracil <=> 3-Ureidopropionate. 5,6-Dihydrouracil + H2O <=> 3-Ureidopropionate (R02269, EC 3.5.2.2). Catalysed by dihydropyrimidinase: EI982_03105.
* 3-Ureidopropionate <=> beta-Alanine. 3-Ureidopropionate + H2O <=> beta-Alanine + CO2 + Ammonia (R00905, EC 3.5.1.6). Catalysed by beta-ureidopropionase / N-carbamoyl-L-amino-acid hydrolase: EI982_03120, EI982_05255.
* 1,3-Diaminopropane => 3-Aminopropanal. 1,3-Diaminopropane + Oxygen + H2O <=> 3-Aminopropanal + Ammonia + Hydrogen peroxide (R03139, EC 1.4.3.21). Catalysed by primary-amine oxidase: EI982_06190.

The pathway described above: beta-Alanine metabolism - Haloplanus rallus
KEGG pathway hra00410
Class: Metabolism > Metabolism of other amino acids
